EMBL GEMs Thermoactinomyces vulgaris NRRL F 5595: Oxidative Phosphorylation
Organism: Thermoactinomyces vulgaris NRRL F 5595
9 reactions and 13 genes.
The model file names no subsystems; reactions are grouped by the subsystem or pathway that their identifiers have in BiGG, VMH, KEGG or MetaCyc, so a group may be only a fragment of its pathway.

1. Glycerol-3-phosphate dehydrogenase (ubiquinone-8) (G3PD5)
   Glycerol 3-phosphate + Ubiquinone-8 → Dihydroxyacetone phosphate + Ubiquinol-8  (cytosol)
   Genes: WP_022739199.1

2. Nitrate reductase (Ubiquinol-8) (periplasm) (NO3R1pp)
   2 H+ [cytosol] + Nitrate [cytosol] + Ubiquinol-8 [cytosol] → H2O [cytosol] + Nitrite [cytosol] + Ubiquinone-8 [cytosol] + 2 H+ [periplasm]

3. QRr
   H+ + NADPH + Ubiquinone → NADP+ + Ubiquinol  (cytosol)
   Genes: WP_054095691.1

4. Succinate dehyrdogenase (SUCD4)
   FADH2 + Ubiquinone-8 → FAD + Ubiquinol-8  (cytosol)
   Genes: WP_022735927.1 and WP_029071740.1 and WP_029071741.1

5. Thioredoxin reductase (NADPH) (TRDR), EC 1.8.1.9
   H+ + NADPH + Oxidized thioredoxin → NADP+ + Reduced thioredoxin  (cytosol)
   Genes: WP_022736485.1 or WP_022737542.1 or WP_022738054.1 or WP_022739031.1 or WP_029072034.1 or WP_054095479.1 or WP_054095587.1 or (WP_022736485.1 and WP_022739031.1) or (WP_022737135.1 and WP_022739031.1) or (WP_022739031.1 and WP_054095479.1)

6. Dimethyl sulfoxide reductase (Demethylmenaquinol 8) (DMSOR2e)
   2-Demethylmenaquinol 8 [cytosol] + Dimethyl sulfoxide [extracellular space] → 2-Demethylmenaquinone 8 [cytosol] + Dimethyl sulfide [extracellular space] + H2O [extracellular space]

7. Glycerol-3-phosphate dehydrogenase (demethylmenaquinone-8) (G3PD7), EC 1.1.99.5
   2-Demethylmenaquinone 8 + Glycerol 3-phosphate → 2-Demethylmenaquinol 8 + Dihydroxyacetone phosphate  (cytosol)
   Genes: WP_022739199.1

8. Glycerol-3-phosphate dehydrogenase (menaquinone-8) (G3PD6)
   Glycerol 3-phosphate + Menaquinone 8 → Dihydroxyacetone phosphate + Menaquinol 8  (cytosol)
   Genes: WP_022739199.1

9. Nitrate reductase (Menaquinol-8) (NO3R2)
   2 H+ [cytosol] + Menaquinol 8 [cytosol] + Nitrate [cytosol] → H2O [cytosol] + Menaquinone 8 [cytosol] + Nitrite [cytosol] + 2 H+ [extracellular space]